Organism: Punica granatum
Source: MapMan bin assignment (PLAZA 5.0)

Clade A (9):
PGR102G0733 PGR042G0268 PGR031G0651 PGR119G1193 PGR142G4133 PGR119G0228 PGR044G1812 PGR042G2033 PGR142G2607

Clade J (3):
PGR044G1058, PGR044G2467, PGR019G0005

Clade B (4):
PGR042G2436, PGR102G1261, PGR102G1334, PGR142G2129

Clade C (6):
PGR004G2125, PGR031G1031, PGR031G3200, PGR042G3168, PGR102G3057, PGR119G2102

Clade D (9):
PGR102G3361, PGR004G1313, PGR031G1066, PGR142G0835, PGR042G0274, PGR004G1368, PGR119G0061, PGR142G2181, PGR142G3460

Clade E (7):
PGR004G0148, PGR031G1136, PGR031G1680, PGR031G2137, PGR031G2335, PGR083G1776, PGR119G1642

Clade F (8):
PGR042G2415 PGR042G1048 PGR031G2301 PGR142G2773 PGR042G3314 PGR042G0483 PGR031G1238 PGR031G2776

Clade G (8):
PGR042G1722, PGR031G2942, PGR083G0923, PGR142G2940, PGR119G0814, PGR044G2549, PGR044G0061, PGR004G1864

Clade H (4):
PGR031G1694, PGR031G3513, PGR083G1890, PGR102G1449

Clade I (3):
PGR044G1118, PGR031G2470, PGR037G0007

MapMan bin: Protein modification > phosphorylation > protein serine/threonine phosphatase superfamily > PPM/PP2C Mn/Mg-dependent phosphatase families
Identifier: 18.4.25.2
Parent bin: Protein modification > phosphorylation > protein serine/threonine phosphatase superfamily
Child terms with annotated genes: Protein modification > phosphorylation > protein serine/threonine phosphatase superfamily > PPM/PP2C Mn/Mg-dependent phosphatase families > clade A phosphatase (9); Protein modification > phosphorylation > protein serine/threonine phosphatase superfamily > PPM/PP2C Mn/Mg-dependent phosphatase families > clade J phosphatase (3); Protein modification > phosphorylation > protein serine/threonine phosphatase superfamily > PPM/PP2C Mn/Mg-dependent phosphatase families > clade B phosphatase (4); Protein modification > phosphorylation > protein serine/threonine phosphatase superfamily > PPM/PP2C Mn/Mg-dependent phosphatase families > clade C phosphatase (6); Protein modification > phosphorylation > protein serine/threonine phosphatase superfamily > PPM/PP2C Mn/Mg-dependent phosphatase families > clade D phosphatase (9); Protein modification > phosphorylation > protein serine/threonine phosphatase superfamily > PPM/PP2C Mn/Mg-dependent phosphatase families > clade E phosphatase (7); Protein modification > phosphorylation > protein serine/threonine phosphatase superfamily > PPM/PP2C Mn/Mg-dependent phosphatase families > clade F phosphatase (8); Protein modification > phosphorylation > protein serine/threonine phosphatase superfamily > PPM/PP2C Mn/Mg-dependent phosphatase families > clade G phosphatase (DBP) (8); Protein modification > phosphorylation > protein serine/threonine phosphatase superfamily > PPM/PP2C Mn/Mg-dependent phosphatase families > clade H phosphatase (4); Protein modification > phosphorylation > protein serine/threonine phosphatase superfamily > PPM/PP2C Mn/Mg-dependent phosphatase families > clade I phosphatase (3)
